Glyoxylate cycle in Paracoccus hibiscisoli

Class: Carbohydrate metabolism. Proteins placed by automatic annotation (unreviewed entries).

Sub-pathway: (S)-malate from isocitrate
Step 2 of 2: malate synthase (EC 2.3.3.9). Genes: glcB (FA740_18295, A0A4U0QSJ8)
  glyoxylate + acetyl-CoA + H2O = (S)-malate + CoA + H(+) [RHEA:18181]
